L-serine biosynthesis in Fusarium zealandicum

Class: Amino-acid biosynthesis. Proteins placed by automatic annotation (unreviewed entries).

Sub-pathway: L-serine from 3-phospho-D-glycerate
Step 1 of 3: phosphoglycerate dehydrogenase (EC 1.1.1.95). Genes: FZEAL_5974 (A0A8H4XK21)
  (2R)-3-phosphoglycerate + NAD(+) = 3-phosphooxypyruvate + NADH + H(+) [RHEA:12641]
Step 1 of 3: phosphoglycerate dehydrogenase (EC 1.1.1.95); 2-oxoglutarate reductase (EC 1.1.1.399). Genes: FZEAL_1426 (A0A8H4XPD4)
  (2R)-3-phosphoglycerate + NAD(+) = 3-phosphooxypyruvate + NADH + H(+) [RHEA:12641]
  (R)-2-hydroxyglutarate + NAD(+) = 2-oxoglutarate + NADH + H(+) [RHEA:49612]
Step 2 of 3: phosphoserine transaminase (EC 2.6.1.52). Genes: FZEAL_8621 (A0A8H4UDI6)
  O-phospho-L-serine + 2-oxoglutarate = 3-phosphooxypyruvate + L-glutamate [RHEA:14329]
  4-(phosphooxy)-L-threonine + 2-oxoglutarate = (R)-3-hydroxy-2-oxo-4-phosphooxybutanoate + L-glutamate [RHEA:16573]

Not placed at a step:
Other members. Genes: FZEAL_385 (A0A8H4UUS5)
